# SapurV1A.1016s0030 targets

Organism: Salix purpurea
Source: PlantRegMap
Method: promoter motif matches that lie in conserved elements or pass the FunTFBS conservation filter

Targets with a functional binding site (FunTFBS) (54):
SapurV1A.0014s0630, SapurV1A.0015s0860, SapurV1A.0016s0650, SapurV1A.0049s0160, SapurV1A.0060s0170, SapurV1A.0064s0210, SapurV1A.0073s0430, SapurV1A.0079s0230, SapurV1A.0080s0010, SapurV1A.0089s0380, SapurV1A.0090s0250, SapurV1A.0111s0230, SapurV1A.0118s0430, SapurV1A.0130s0250, SapurV1A.0135s0100, SapurV1A.0141s0150, SapurV1A.0149s0050, SapurV1A.0151s0090, SapurV1A.0153s0360, SapurV1A.0168s0420, SapurV1A.0181s0160, SapurV1A.0193s0070, SapurV1A.0218s0460, SapurV1A.0237s0150, SapurV1A.0256s0040,
SapurV1A.0268s0080, SapurV1A.0292s0120, SapurV1A.0306s0090, SapurV1A.0311s0090, SapurV1A.0314s0290, SapurV1A.0319s0090, SapurV1A.0326s0420, SapurV1A.0340s0080, SapurV1A.0367s0250, SapurV1A.0657s0040, SapurV1A.0657s0180, SapurV1A.0661s0120, SapurV1A.0677s0170, SapurV1A.0790s0060, SapurV1A.0821s0150, SapurV1A.0840s0020, SapurV1A.0854s0080, SapurV1A.0922s0010, SapurV1A.0958s0040, SapurV1A.0997s0120, SapurV1A.1003s0080, SapurV1A.1308s0060, SapurV1A.1327s0080, SapurV1A.1595s0050, SapurV1A.1780s0030,
SapurV1A.1786s0020, SapurV1A.2290s0030, SapurV1A.3053s0020, SapurV1A.3437s0010

Targets with a motif in a conserved element (305):
SapurV1A.0001s0590, SapurV1A.0001s1530, SapurV1A.0001s1950, SapurV1A.0001s2500, SapurV1A.0003s0530, SapurV1A.0004s0240, SapurV1A.0005s0690, SapurV1A.0005s1020, SapurV1A.0005s1130, SapurV1A.0006s0130, SapurV1A.0008s0590, SapurV1A.0010s0060, SapurV1A.0010s0590, SapurV1A.0010s0900, SapurV1A.0011s0280, SapurV1A.0011s0620, SapurV1A.0012s0330, SapurV1A.0012s0480, SapurV1A.0012s0530, SapurV1A.0013s0770, SapurV1A.0013s0990, SapurV1A.0015s0960, SapurV1A.0015s0990, SapurV1A.0016s0610, SapurV1A.0016s0980,
SapurV1A.0017s0270, SapurV1A.0017s0300, SapurV1A.0018s0800, SapurV1A.0019s0040, SapurV1A.0021s0590, SapurV1A.0022s0150, SapurV1A.0023s0750, SapurV1A.0025s0570, SapurV1A.0025s0920, SapurV1A.0029s0390, SapurV1A.0033s0300, SapurV1A.0036s0470, SapurV1A.0036s0880, SapurV1A.0036s1080, SapurV1A.0038s0500, SapurV1A.0038s0620, SapurV1A.0039s0210, SapurV1A.0039s0470, SapurV1A.0042s0660, SapurV1A.0045s0390, SapurV1A.0049s0370, SapurV1A.0050s0440, SapurV1A.0051s0110, SapurV1A.0051s0240, SapurV1A.0052s0510,
SapurV1A.0054s0040, SapurV1A.0054s0630, SapurV1A.0057s0330, SapurV1A.0060s0400, SapurV1A.0060s0710, SapurV1A.0061s0600, SapurV1A.0061s0720, SapurV1A.0063s0040, SapurV1A.0067s0070, SapurV1A.0067s0560, SapurV1A.0075s0010, SapurV1A.0077s0480, SapurV1A.0084s0280, SapurV1A.0085s0440, SapurV1A.0086s0280, SapurV1A.0087s0280, SapurV1A.0090s0240, SapurV1A.0091s0230, SapurV1A.0099s0240, SapurV1A.0100s0240, SapurV1A.0105s0110, SapurV1A.0106s0210, SapurV1A.0108s0150, SapurV1A.0110s0050, SapurV1A.0112s0050,
SapurV1A.0123s0100, SapurV1A.0130s0510, SapurV1A.0135s0300, SapurV1A.0151s0140, SapurV1A.0153s0040, SapurV1A.0153s0370, SapurV1A.0162s0220, SapurV1A.0163s0230, SapurV1A.0168s0150, SapurV1A.0170s0120, SapurV1A.0172s0300, SapurV1A.0173s0180, SapurV1A.0176s0230, SapurV1A.0181s0090, SapurV1A.0182s0250, SapurV1A.0185s0180, SapurV1A.0185s0190, SapurV1A.0188s0250, SapurV1A.0189s0010, SapurV1A.0196s0300, SapurV1A.0203s0130, SapurV1A.0211s0010, SapurV1A.0213s0350, SapurV1A.0215s0340, SapurV1A.0219s0450,
SapurV1A.0220s0060, SapurV1A.0227s0090, SapurV1A.0227s0270, SapurV1A.0231s0300, SapurV1A.0236s0350, SapurV1A.0237s0120, SapurV1A.0239s0260, SapurV1A.0260s0320, SapurV1A.0262s0090, SapurV1A.0263s0060, SapurV1A.0263s0390, SapurV1A.0264s0320, SapurV1A.0270s0270, SapurV1A.0276s0100, SapurV1A.0276s0120, SapurV1A.0278s0230, SapurV1A.0281s0230, SapurV1A.0282s0300, SapurV1A.0283s0060, SapurV1A.0289s0180, SapurV1A.0293s0200, SapurV1A.0295s0060, SapurV1A.0297s0160, SapurV1A.0298s0090, SapurV1A.0299s0140,
SapurV1A.0307s0230, SapurV1A.0309s0080, SapurV1A.0311s0170, SapurV1A.0319s0040, SapurV1A.0319s0050, SapurV1A.0321s0230, SapurV1A.0321s0320, SapurV1A.0329s0150, SapurV1A.0338s0140, SapurV1A.0341s0050, SapurV1A.0342s0170, SapurV1A.0344s0280, SapurV1A.0348s0200, SapurV1A.0348s0210, SapurV1A.0348s0320, SapurV1A.0356s0200, SapurV1A.0364s0110, SapurV1A.0365s0200, SapurV1A.0369s0160, SapurV1A.0379s0030, SapurV1A.0385s0100, SapurV1A.0389s0180, SapurV1A.0391s0300, SapurV1A.0395s0190, SapurV1A.0405s0160,
SapurV1A.0414s0130, SapurV1A.0427s0050, SapurV1A.0429s0130, SapurV1A.0434s0020, SapurV1A.0438s0160, SapurV1A.0443s0100, SapurV1A.0444s0230, SapurV1A.0448s0010, SapurV1A.0449s0220, SapurV1A.0450s0210, SapurV1A.0453s0100, SapurV1A.0458s0070, SapurV1A.0459s0060, SapurV1A.0468s0090, SapurV1A.0470s0210, SapurV1A.0474s0210, SapurV1A.0476s0050, SapurV1A.0480s0170, SapurV1A.0487s0230, SapurV1A.0499s0090, SapurV1A.0502s0190, SapurV1A.0508s0180, SapurV1A.0524s0080, SapurV1A.0547s0090, SapurV1A.0555s0060,
SapurV1A.0577s0140, SapurV1A.0593s0160, SapurV1A.0605s0030, SapurV1A.0608s0240, SapurV1A.0613s0110, SapurV1A.0614s0090, SapurV1A.0625s0040, SapurV1A.0643s0080, SapurV1A.0644s0140, SapurV1A.0645s0090, SapurV1A.0651s0010, SapurV1A.0661s0090, SapurV1A.0664s0020, SapurV1A.0668s0230, SapurV1A.0669s0100, SapurV1A.0676s0080, SapurV1A.0694s0010, SapurV1A.0694s0030, SapurV1A.0705s0090, SapurV1A.0709s0040, SapurV1A.0715s0030, SapurV1A.0717s0070, SapurV1A.0719s0060, SapurV1A.0727s0080, SapurV1A.0729s0040,
SapurV1A.0731s0040, SapurV1A.0735s0030, SapurV1A.0735s0150, SapurV1A.0741s0100, SapurV1A.0745s0010, SapurV1A.0751s0010, SapurV1A.0751s0060, SapurV1A.0762s0170, SapurV1A.0764s0090, SapurV1A.0765s0080, SapurV1A.0774s0080, SapurV1A.0787s0160, SapurV1A.0802s0170, SapurV1A.0806s0270, SapurV1A.0831s0110, SapurV1A.0842s0140, SapurV1A.0856s0090, SapurV1A.0861s0090, SapurV1A.0864s0030, SapurV1A.0871s0080, SapurV1A.0890s0070, SapurV1A.0904s0070, SapurV1A.0918s0090, SapurV1A.0919s0080, SapurV1A.0933s0070,
SapurV1A.0956s0060, SapurV1A.0976s0090, SapurV1A.0987s0050, SapurV1A.1010s0030, SapurV1A.1030s0120, SapurV1A.1030s0130, SapurV1A.1040s0070, SapurV1A.1046s0030, SapurV1A.1046s0040, SapurV1A.1078s0100, SapurV1A.1083s0160, SapurV1A.1086s0120, SapurV1A.1092s0080, SapurV1A.1141s0050, SapurV1A.1146s0010, SapurV1A.1156s0130, SapurV1A.1167s0070, SapurV1A.1185s0040, SapurV1A.1188s0120, SapurV1A.1190s0030, SapurV1A.1212s0170, SapurV1A.1219s0050, SapurV1A.1239s0050, SapurV1A.1243s0010, SapurV1A.1253s0040,
SapurV1A.1275s0010, SapurV1A.1276s0050, SapurV1A.1286s0010, SapurV1A.1302s0050, SapurV1A.1351s0010, SapurV1A.1381s0050, SapurV1A.1381s0060, SapurV1A.1383s0020, SapurV1A.1383s0050, SapurV1A.1412s0110, SapurV1A.1414s0050, SapurV1A.1416s0010, SapurV1A.1450s0070, SapurV1A.1457s0040, SapurV1A.1481s0060, SapurV1A.1485s0060, SapurV1A.1529s0070, SapurV1A.1565s0010, SapurV1A.1566s0020, SapurV1A.1605s0010, SapurV1A.1610s0090, SapurV1A.1647s0010, SapurV1A.1660s0020, SapurV1A.1676s0020, SapurV1A.1738s0010,
SapurV1A.1747s0030, SapurV1A.1794s0010, SapurV1A.1794s0020, SapurV1A.1794s0030, SapurV1A.1809s0060, SapurV1A.1815s0010, SapurV1A.1898s0010, SapurV1A.1916s0060, SapurV1A.1982s0020, SapurV1A.2197s0050, SapurV1A.2199s0040, SapurV1A.2213s0010, SapurV1A.2264s0030, SapurV1A.2268s0030, SapurV1A.2383s0010, SapurV1A.2660s0020, SapurV1A.2798s0010, SapurV1A.2824s0010, SapurV1A.2846s0010, SapurV1A.2868s0030, SapurV1A.2959s0010, SapurV1A.3151s0010, SapurV1A.3246s0010, SapurV1A.3283s0020, SapurV1A.3393s0020,
SapurV1A.3704s0020, SapurV1A.3733s0010, SapurV1A.3775s0020, SapurV1A.4132s0010, SapurV1A.4388s0010
